CTP biosynthesis via salvage pathway in Deinococcus humi

Class: Pyrimidine metabolism. Proteins placed by automatic annotation (unreviewed entries).

Sub-pathway: CTP from cytidine
Step 1 of 3: uridine/cytidine kinase (EC 2.7.1.48). Genes: udk (HNQ08_000543, A0A7W8NEZ0)
  uridine + ATP = UMP + ADP + H(+) [RHEA:16825]
  cytidine + ATP = CMP + ADP + H(+) [RHEA:24674]
